Organism: Lentithecium fluviatile CBS 122367. Proteins placed by automatic annotation (unreviewed entries).

Sub-pathway: L-leucine from 3-methyl-2-oxobutanoate
Step 2 of 4: 3-isopropylmalate dehydratase (EC 4.2.1.33). Genes: K458DRAFT_30173 (A0A6G1J290)
  (2R,3S)-3-isopropylmalate = (2S)-2-isopropylmalate [RHEA:32287]
Step 3 of 4: 3-isopropylmalate dehydrogenase (EC 1.1.1.85). Genes: K458DRAFT_478131 (A0A6G1J083)
  (2R,3S)-3-isopropylmalate + NAD(+) = 4-methyl-2-oxopentanoate + CO2 + NADH [RHEA:32271]

Pathway: L-leucine biosynthesis (amino-acid biosynthesis) in Lentithecium fluviatile CBS 122367.
